Organism: Brassica oleracea
Source: MapMan bin assignment (PLAZA 5.0)

Genes assigned to this bin (13):
BolC1t05813H, BolC1t05380H, BolC8t51954H, BolC3t12772H, BolC9t54655H, BolC3t20630H, BolC9t52938H, BolC7t45609H, BolC4t25965H, BolC5t34985H, BolC7t45362H, BolC9t54636H, BolC4t27887H

MapMan bin: Solute transport > carrier-mediated transport > APC superfamily > APC family > cationic amino acid transporter (CAT)
Identifier: 24.2.3.5.2
Parent bin: Solute transport > carrier-mediated transport > APC superfamily > APC family
